MapMan bin: Cytoskeleton > actin and tubulin folding > CCT chaperonin folding complex > CCT6 zeta subunit
Species: Arabidopsis thaliana
Database: MapMan bin assignment (Mercator4 X4, Ensembl Plants 39)
Identifier: 20.3.1.6
Parent bin: Cytoskeleton > actin and tubulin folding > CCT chaperonin folding complex

Genes assigned to this bin (1):
- AT5G16070 (TCP-1/cpn60 chaperonin family protein)
